Pathway: Fc gamma R-mediated phagocytosis - Acinonyx jubatus (cheetah)
KEGG pathway aju04666
Organism: Acinonyx jubatus (cheetah) (Eukaryotes > Animals > Mammals > Carnivora)
Projected from a reference pathway through KEGG orthologs, so not all of it need apply to this organism.
Class: Organismal Systems > Immune system

Phagocytosis plays an essential role in host-defense mechanisms through the uptake and destruction of infectious pathogens. Specialized cell types including macrophages, neutrophils, and monocytes take part in this process in higher organisms. After opsonization with antibodies (IgG), foreign extracellular materials are recognized by Fc gamma receptors. Cross-linking of Fc gamma receptors initiates a variety of signals mediated by tyrosine phosphorylation of multiple proteins, which lead through the actin cytoskeleton rearrangements and membrane remodeling to the formation of phagosomes. Nascent phagosomes undergo a process of maturation that involves fusion with lysosomes. The acquisition of lysosomal proteases and release of reactive oxygen species are crucial for digestion of engulfed materials in phagosomes.

Interactions and regulation (reference wiring, genes placed by orthology)
- Key: -> activation, -| inhibition, => induced expression, =| repressed expression, --- binding, -+- dissociation, ..> indirect effect, -/- lost interaction, ... state change.
- PTPRC -> HCK/LYN (dephosphorylation)
- HCK/LYN -> FCGR1A; FCGR3A; GAB2 (phosphorylation)
- GAB2 --- PIK3CA group (PIK3CA, PIK3CB, PIK3CD, PIK3R2, PIK3R3, PIK3R1)
- PIK3CA group -> PLCG1/PLCG2 (binding/association)
- PIK3CA group -> the complex of DNM2 + BIN1/AMPH (indirect effect)
- PIK3CA group -> Phosphatidylinositol-3,4,5-trisphosphate
- Phosphatidylinositol-3,4,5-trisphosphate --- PLCG1/PLCG2
- Phosphatidylinositol-3,4,5-trisphosphate -> PLD2/PLD1; AKT3/AKT2/AKT1
- Phosphatidylinositol-3,4,5-trisphosphate -> MYO10 (indirect effect)
- AKT3/AKT2/AKT1 -> RPS6KB2/RPS6KB1
- PLCG1/PLCG2 -> D-myo-Inositol 1,4,5-trisphosphate; Diacylglycerol
- Diacylglycerol -> PRKCD/PRKCE
- PRKCD/PRKCE -| MARCKS/MARCKSL1 (phosphorylation)
- PRKCD/PRKCE -> RAF1; PLA2G6
- RAF1 -> MAP2K1 (phosphorylation)
- MAP2K1 -> MAPK3/MAPK1 (phosphorylation)
- MAPK3/MAPK1 -> PLA2G4E group (PLA2G4E, PLA2G4F, PLA2G4D, PLA2G4A, 106968514 [PLA2G4])
- PLA2G4E group -> Arachidonate
- PLA2G6 -> Arachidonate
- PLD2/PLD1 -> SPHK1/SPHK2
- PLD2/PLD1 -> Phosphatidate
- Phosphatidate -> PIP5K1B/PIP5K1A/PIP5K1C; PLPP3/PLPP2/PLPP1
- PLPP3/PLPP2/PLPP1 -> Diacylglycerol
- PIP5K1B/PIP5K1A/PIP5K1C -> 1-Phosphatidyl-D-myo-inositol 4,5-bisphosphate
- 1-Phosphatidyl-D-myo-inositol 4,5-bisphosphate --- SCIN/GSN (indirect effect)
- 1-Phosphatidyl-D-myo-inositol 4,5-bisphosphate -> WAS
- WAS -> ACTR2 group (ACTR2, ACTR3, ACTR3B, ARPC5L, ARPC5, ARPC4, ARPC3, ARPC1B, ARPC1A, ARPC2, 106978834 [ARPC3])
- SPHK1/SPHK2 -> Sphingosine 1-phosphate
- FCGR3A --- SYK
- FCGR3A --- CRK/CRKL (indirect effect)
- SYK -> PIK3CA group; PLCG1/PLCG2 (phosphorylation)
- SYK -> PLD2/PLD1; ARF6; VAV1/VAV3/VAV2 (indirect effect)
- ARF6 -> PLD2/PLD1; PIP5K1B/PIP5K1A/PIP5K1C
- VAV1/VAV3/VAV2 -> RAC1/RAC2
- VAV1/VAV3/VAV2 -> CDC42/106972835 [CDC42] (indirect effect)
- CDC42/106972835 [CDC42] -> the complex of WAS + VASP
- RAC1/RAC2 -> PIP5K1B/PIP5K1A/PIP5K1C; PAK1
- RAC1/RAC2 -> WASF1/WASF2/WASF3; ARF6 (indirect effect)
- WASF1/WASF2/WASF3 -> ACTR2 group
- PAK1 -> LIMK1/LIMK2 (phosphorylation)
- LIMK1/LIMK2 -| CFL1 group (CFL1, CFL2, 113598195 [CFL], 128311809 [CFL]) (phosphorylation)
- CRK/CRKL -> DOCK1 (binding/association)
- DOCK1 -> RAC1/RAC2
- FCGR1A --- SYK
- FCGR1A --- CRK/CRKL (indirect effect)
- FCGR2B --- INPP5D/INPPL1
- LAT --- PIK3CA group
- Calcium cation -> PRKCA/PRKCB/PRKCG; SCIN/GSN
- PRKCA/PRKCB/PRKCG -> PLA2G6; NCF1
- ASAP1/ASAP3/ASAP2 -> ARF6

Genes
- PIP5K1B (106968162): phosphatidylinositol 4-phosphate 5-kinase type-1 beta isoform X2 [K00889; EC 2.7.1.68]
- PIP5K1A (106979654): phosphatidylinositol 4-phosphate 5-kinase type-1 alpha isoform X1 [K00889; EC 2.7.1.68]
- PIP5K1C (106982132): phosphatidylinositol 4-phosphate 5-kinase type-1 gamma isoform X3 [K00889; EC 2.7.1.68]
- PIK3CA (106973880): phosphatidylinositol 4,5-bisphosphate 3-kinase catalytic subunit alpha isoform [K00922; EC 2.7.1.153]
- PIK3CB (106984265): phosphatidylinositol 4,5-bisphosphate 3-kinase catalytic subunit beta isoform isoform X1 [K00922; EC 2.7.1.153]
- PIK3CD (106984896): phosphatidylinositol 4,5-bisphosphate 3-kinase catalytic subunit delta isoform isoform X1 [K00922; EC 2.7.1.153]
- PLPP3 (106975062): phospholipid phosphatase 3 isoform X1 [K01080; EC 3.1.3.4, 3.1.3.113, 3.1.3.114, 3.1.3.115]
- PLPP2 (106978113): phospholipid phosphatase 2 isoform X1 [K01080; EC 3.1.3.4, 3.1.3.113, 3.1.3.114, 3.1.3.115]
- PLPP1 (106987316): phospholipid phosphatase 1 isoform X1 [K01080; EC 3.1.3.4, 3.1.3.113, 3.1.3.114, 3.1.3.115]
- PLD2 (106972398): phospholipase D2 [K01115; EC 3.1.4.4]
- PLD1 (106990052): phospholipase D1 isoform X1 [K01115; EC 3.1.4.4]
- PLCG1 (106974495): 1-phosphatidylinositol 4,5-bisphosphate phosphodiesterase gamma-1 isoform X1 [K01116; EC 3.1.4.11]
- PIK3R2 (106969150): phosphatidylinositol 3-kinase regulatory subunit beta [K02649]
- PIK3R3 (106973297): LOW QUALITY PROTEIN: phosphatidylinositol 3-kinase regulatory subunit gamma [K02649]
- PIK3R1 (106976917): phosphatidylinositol 3-kinase regulatory subunit alpha isoform X2 [K02649]
- PRKCA (106975306): protein kinase C alpha type isoform X1 [K02677; EC 2.7.11.13]
- INPP5D (106975888): phosphatidylinositol 3,4,5-trisphosphate 5-phosphatase 1 isoform X2 [K03084; EC 3.1.3.86]
- RAF1 (106977129): RAF proto-oncogene serine/threonine-protein kinase isoform X1 [K04366; EC 2.7.11.1]
- MAP2K1 (106980282): dual specificity mitogen-activated protein kinase kinase 1 isoform X2 [K04368; EC 2.7.12.2]
- MAPK3 (106969232): mitogen-activated protein kinase 3 isoform X2 [K04371; EC 2.7.11.24]
- MAPK1 (106990008): mitogen-activated protein kinase 1 [K04371; EC 2.7.11.24]
- RAC1 (106982604): ras-related C3 botulinum toxin substrate 1 isoform X2 [K04392]
- 106972835: cell division control protein 42 homolog [K04393]
- CDC42 (106977652): cell division control protein 42 homolog isoform X1 [K04393]
- PAK1 (106976449): serine/threonine-protein kinase PAK 1 [K04409; EC 2.7.11.1]
- CRK (106983188): C-crk adapter molecule crk [K04438]
- CRKL (106989988): C-crk adapter molecule crk [K04438]
- AKT3 (106975558): RAC-gamma serine/threonine-protein kinase isoform X2 [K04456; EC 2.7.11.1]
- AKT2 (106979622): RAC-beta serine/threonine-protein kinase isoform X1 [K04456; EC 2.7.11.1]
- AKT1 (106985046): RAC-alpha serine/threonine-protein kinase [K04456; EC 2.7.11.1]
- RPS6KB2 (106971103): ribosomal protein S6 kinase beta-2 [K04688; EC 2.7.11.1]
- RPS6KB1 (106972702): ribosomal protein S6 kinase beta-1 isoform X2 [K04688; EC 2.7.11.1]
- SPHK1 (106987762): sphingosine kinase 1 [K04718; EC 2.7.1.91]
- SPHK2 (106988651): sphingosine kinase 2 isoform X1 [K04718; EC 2.7.1.91]
- VAV1 (106970805): guanine nucleotide exchange factor VAV [K05730]
- VAV3 (106974247): guanine nucleotide exchange factor VAV [K05730]
- VAV2 (106988256): guanine nucleotide exchange factor VAV [K05730]
- LIMK1 (106977499): LIM domain kinase 1 isoform X1 [K05743; EC 2.7.11.1]
- LIMK2 (106983306): LIM domain kinase 2 isoform X2 [K05744; EC 2.7.11.1]
- WAS (106970863): actin nucleation-promoting factor WAS [K05747]
- WASF2 (106977544): WAS protein family, member 2 [K05748]
- WASF1 (106968896): WAS protein family, member 1 [K05753]
- ARPC5L (106965354): actin-related protein 2/3 complex subunit 5-like protein [K05754]
- ARPC5 (106975926): actin-related protein 2/3 complex subunit 5 [K05754]
- ARPC4 (106972364): actin-related protein 2/3 complex subunit 4 [K05755]
- ARPC3 (106967537): actin-related protein 2/3 complex subunit 3 [K05756]
- 106978834: LOW QUALITY PROTEIN: actin-related protein 2/3 complex subunit 3-like [K05756]
- ARPC1B (106981184): actin-related protein 2/3 complex subunit 1B [K05757]
- ARPC1A (106981214): actin-related protein 2/3 complex subunit 1A [K05757]
- ARPC2 (106970059): actin-related protein 2/3 complex subunit 2 [K05758]
- CFL1 (106971215): cofilin-1 [K05765]
- CFL2 (106987106): cofilin-2 [K05765]
- 113598195: cofilin-2-like [K05765]
- 128311809: cofilin-1-like [K05765]
- SCIN (106983057): scinderin [K05768]
- GSN (106986616): gelsolin isoform X3 [K05768]
- LYN (106982528): tyrosine-protein kinase Lyn isoform X3 [K05854; EC 2.7.10.2]
- SYK (106976132): tyrosine-protein kinase SYK isoform X1 [K05855; EC 2.7.10.2]
- PLCG2 (106984018): 1-phosphatidylinositol 4,5-bisphosphate phosphodiesterase gamma-2 isoform X1 [K05859; EC 3.1.4.11]
- PRKCD (106987049): protein kinase C delta type [K06068; EC 2.7.11.13]
- WASF3 (106985548): WAS protein family, member 3 [K06083]
- VASP (106973593): vasodilator-stimulated phosphoprotein isoform X1 [K06274]
- FCGR3A (106986773): low affinity immunoglobulin gamma Fc region receptor III-A isoform X1 [K06463]
- PTPRC (106974304): receptor-type tyrosine-protein phosphatase C isoform X1 [K06478; EC 3.1.3.48]
- FCGR1A (106982107): LOW QUALITY PROTEIN: high affinity immunoglobulin gamma Fc receptor I [K06498]
- LAT (106966176): linker for activation of T-cells family member 1 isoform X1 [K07362]
- RAC2 (106981077): Ras-related C3 botulinum toxin substrate 2 [K07860]
- ARF6 (106989075): ADP-ribosylation factor 6 [K07941]
- NCF1 (106977527): neutrophil cytosol factor 1 isoform X1 [K08011]
- GAB2 (106980802): GRB2-associated-binding protein 2 [K08091]
- HCK (106974647): tyrosine-protein kinase HCK [K08893; EC 2.7.10.2]
- ASAP1 (106976881): arf-GAP with SH3 domain, ANK repeat and PH domain-containing protein 1 isoform X1 [K12488]
- ASAP3 (106977598): LOW QUALITY PROTEIN: arf-GAP with SH3 domain, ANK repeat and PH domain-containing protein 3 [K12488]
- ASAP2 (106982951): arf-GAP with SH3 domain, ANK repeat and PH domain-containing protein 2 isoform X1 [K12488]
- MYO10 (106971957): myosin X [K12559]
- FCGR2B (106986772): low affinity immunoglobulin gamma Fc region receptor II-b [K12560]
- MARCKS (113598714): myristoylated alanine-rich C-kinase substrate [K12561]
- BIN1 (106966381): myc box-dependent-interacting protein 1 isoform X1 [K12562]
- AMPH (106974469): amphiphysin isoform X1 [K12562]
- MARCKSL1 (106973165): MARCKS-related protein [K13536]
- DOCK1 (106987534): dedicator of cytokinesis protein 1 isoform X1 [K13708]
- INPPL1 (106970927): phosphatidylinositol 3,4,5-trisphosphate 5-phosphatase 2 isoform X1 [K15909; EC 3.1.3.86]
- PLA2G4E (106968512): cytosolic phospholipase A2 epsilon isoform X1 [K16342; EC 3.1.1.4]
- 106968514: cytosolic phospholipase A2 beta isoform X1 [K16342; EC 3.1.1.4]
- PLA2G4F (106968562): cytosolic phospholipase A2 zeta isoform X1 [K16342; EC 3.1.1.4]
- PLA2G4D (106968584): cytosolic phospholipase A2 delta [K16342; EC 3.1.1.4]
- PLA2G4A (106977949): cytosolic phospholipase A2 isoform X1 [K16342; EC 3.1.1.4]
- PLA2G6 (106981012): 85/88 kDa calcium-independent phospholipase A2 isoform X1 [K16343; EC 3.1.1.4]
- ACTR2 (106976227): actin-related protein 2 [K17260]
- PRKCE (106977232): protein kinase C epsilon type isoform X1 [K18050; EC 2.7.11.13]
- ACTR3 (106974784): actin-related protein 3 [K18584]
- ACTR3B (106984458): actin-related protein 3B isoform X1 [K18584]
- PRKCB (106970449): protein kinase C beta type isoform X1 [K19662; EC 2.7.11.13]
- PRKCG (106980855): protein kinase C gamma type isoform X1 [K19663; EC 2.7.11.13]
- DNM2 (106983916): dynamin-2 isoform X1 [K23484; EC 3.6.5.5]
